Steroid degradation - Burkholderia pseudomultivorans
KEGG pathway bpsl00984
Organism: Burkholderia pseudomultivorans (Prokaryotes > Bacteria > Betaproteobacteria > Burkholderia)
Genes are placed on KEGG's reference pathway by orthology. The organism may not use every step.
Class: Metabolism > Xenobiotics biodegradation and metabolism

Reactions:
- Androstenedione => Androsta-1,4-diene-3,17-dione. Androstenedione + Acceptor <=> Androsta-1,4-diene-3,17-dione + Reduced acceptor (R09884, EC 1.3.99.4). Catalysed by 3-oxosteroid 1-dehydrogenase: WS57_05850.
- Androsta-1,4-diene-3,17-dione => 9alpha-Hydroxyandrosta-1,4-diene-3,17-dione. Androsta-1,4-diene-3,17-dione + 2 Reduced ferredoxin + 2 H+ + Oxygen <=> 9alpha-Hydroxyandrosta-1,4-diene-3,17-dione + 2 Oxidized ferredoxin + H2O (R09860, EC 1.14.15.30). Catalysed by 3-ketosteroid 9alpha-monooxygenase subunit A: WS57_06000, WS57_06445; 3-ketosteroid 9alpha-monooxygenase subunit B: WS57_05865.
- 3-Hydroxy-9,10-secoandrosta-1,3,5(10)-triene-9,17-dione => 3,4-Dihydroxy-9,10-secoandrosta-1,3,5(10)-triene-9,17-dione. 3-Hydroxy-9,10-secoandrosta-1,3,5(10)-triene-9,17-dione + Reduced FMN + Oxygen <=> 3,4-Dihydroxy-9,10-secoandrosta-1,3,5(10)-triene-9,17-dione + FMN + H2O (R09819, EC 1.14.14.12). Catalysed by 3-hydroxy-9,10-secoandrosta-1,3,5(10)-triene-9,17-dione monooxygenase: WS57_05845.
- 3,4-Dihydroxy-9,10-secoandrosta-1,3,5(10)-triene-9,17-dione => 3-Hydroxy-5,9,17-trioxo-4,5:9,10-disecoandrosta-1(10),2-dien-4-oate. 3,4-Dihydroxy-9,10-secoandrosta-1,3,5(10)-triene-9,17-dione + Oxygen <=> 3-Hydroxy-5,9,17-trioxo-4,5:9,10-disecoandrosta-1(10),2-dien-4-oate (R04597, EC 1.13.11.25). Catalysed by 3,4-dihydroxy-9,10-secoandrosta-1,3,5(10)-triene-9,17-dione 4,5-dioxygenase: WS57_05915.
- 3-Hydroxy-5,9,17-trioxo-4,5:9,10-disecoandrosta-1(10),2-dien-4-oate => 3-[(3aS,4S,7aS)-7a-Methyl-1,5-dioxo-octahydro-1H-inden-4-yl]propanoate. 3-Hydroxy-5,9,17-trioxo-4,5:9,10-disecoandrosta-1(10),2-dien-4-oate + H2O <=> 3-[(3aS,4S,7aS)-7a-Methyl-1,5-dioxo-octahydro-1H-inden-4-yl]propanoate + (2Z,4Z)-2-Hydroxyhexa-2,4-dienoate (R09883, EC 3.7.1.17). Catalysed by 4,5:9,10-diseco-3-hydroxy-5,9,17-trioxoandrosta-1(10),2-diene-4-oate hydrolase: WS57_06065.
- 3-[(3aS,4S,7aS)-7a-Methyl-1,5-dioxo-octahydro-1H-inden-4-yl]propanoate => 3-[(3aS,4S,7aS)-7a-Methyl-1,5-dioxo-octahydro-1H-inden-4-yl]propanoyl-CoA. ATP + 3-[(3aS,4S,7aS)-7a-Methyl-1,5-dioxo-octahydro-1H-inden-4-yl]propanoate + CoA <=> AMP + Diphosphate + 3-[(3aS,4S,7aS)-7a-Methyl-1,5-dioxo-octahydro-1H-inden-4-yl]propanoyl-CoA (R10769, EC 6.2.1.41). Catalysed by HIP---CoA ligase: WS57_05870.
- 3-[(3aS,4S,7aS)-7a-Methyl-1,5-dioxo-octahydro-1H-inden-4-yl]propanoyl-CoA <=> 3-[(3aS,4S,5R,7aS)-5-Hydroxy-7a-methyl-1-oxooctahydro-1H-inden-4-yl]propanoyl-CoA (R13475, EC 1.1.-.-). Catalysed by hydroxylacyl dehydrogenase: WS57_05975.
- 3-[(3aS,4S,5R,7aS)-5-Hydroxy-7a-methyl-1-oxooctahydro-1H-inden-4-yl]propanoyl-CoA => (2E)-3-[(3aS,4S,5R,7aS)-5-Hydroxy-7a-methyl-1-oxooctahydro-1H-inden-4-yl]prop-2-enoyl-CoA. 3-[(3aS,4S,5R,7aS)-5-Hydroxy-7a-methyl-1-oxooctahydro-1H-inden-4-yl]propanoyl-CoA + Acceptor <=> (2E)-3-[(3aS,4S,5R,7aS)-5-Hydroxy-7a-methyl-1-oxooctahydro-1H-inden-4-yl]prop-2-enoyl-CoA + Reduced acceptor (R13476, EC 1.3.99.-). Catalysed by 5OH-HIP-CoA dehydrogenase: WS57_05965; 5OH-HIP-CoA dehydrogenase: WS57_05970.
- (2E)-3-[(3aS,4S,5R,7aS)-5-Hydroxy-7a-methyl-1-oxooctahydro-1H-inden-4-yl]prop-2-enoyl-CoA => 3-[(3aS,4S,5R,7aS)-5-Hydroxy-7a-methyl-1-oxooctahydro-1H-inden-4-yl]-3-hydroxypropanoyl-CoA. (2E)-3-[(3aS,4S,5R,7aS)-5-Hydroxy-7a-methyl-1-oxooctahydro-1H-inden-4-yl]prop-2-enoyl-CoA + H2O <=> 3-[(3aS,4S,5R,7aS)-5-Hydroxy-7a-methyl-1-oxooctahydro-1H-inden-4-yl]-3-hydroxypropanoyl-CoA (R13477, EC 4.2.1.-). Catalysed by enoyl-CoA hydratase: WS57_05980.
- 3-[(3aS,4S,5R,7aS)-5-Hydroxy-7a-methyl-1-oxooctahydro-1H-inden-4-yl]-3-hydroxypropanoyl-CoA <=> 3-[(3aS,4S,5R,7aS)-5-Hydroxy-7a-methyl-1-oxooctahydro-1H-inden-4-yl]-3-oxopropanoyl-CoA (R13478). Catalysed by 3-hydroxyl acyl-CoA dehydrogenase: WS57_05960.
- 3-[(3aS,4S,5R,7aS)-5-Hydroxy-7a-methyl-1-oxooctahydro-1H-inden-4-yl]-3-oxopropanoyl-CoA => Acetyl-CoA + (3aS,4S,5R,7aS)-5-Hydroxy-7a-methyl-1-oxooctahydro-1H-indene-4-carboxyl-CoA. 3-[(3aS,4S,5R,7aS)-5-Hydroxy-7a-methyl-1-oxooctahydro-1H-inden-4-yl]-3-oxopropanoyl-CoA + CoA <=> (3aS,4S,5R,7aS)-5-Hydroxy-7a-methyl-1-oxooctahydro-1H-indene-4-carboxyl-CoA + Acetyl-CoA (R13479, EC 2.3.1.16). Catalysed by acetyl-CoA acyltransferase: WS57_03660, WS57_05955, WS57_05985, WS57_27850, WS57_32345.
- (3aS,4S,5R,7aS)-5-Hydroxy-7a-methyl-1-oxooctahydro-1H-indene-4-carboxyl-CoA <=> (7aS)-7a-Methyl-1,5-dioxo-2,3,5,6,7,7a-hexahydro-1H-indene-4-carboxyl-CoA (R13480). Catalysed by hydroxylacyl dehydrogenase: WS57_05975; acyl-CoA dehydrogenase: WS57_05935.
- (7aS)-7a-Methyl-1,5-dioxo-2,3,5,6,7,7a-hexahydro-1H-indene-4-carboxyl-CoA => (3R)-2-(2-carboxyethyl)-3-methyl-6-oxocyclohex-1-ene-1-carboxyl-CoA. (7aS)-7a-Methyl-1,5-dioxo-2,3,5,6,7,7a-hexahydro-1H-indene-4-carboxyl-CoA + H2O <=> (3R)-2-(2-carboxyethyl)-3-methyl-6-oxocyclohex-1-ene-1-carboxyl-CoA (R13481, EC 4.1.-.-). Catalysed by HIEC-CoA hydrolase: WS57_05940.
- (3R)-2-(2-carboxyethyl)-3-methyl-6-oxocyclohex-1-ene-1-carboxyl-CoA => 9-Carboxy-6-methyl-3,7-dioxononanoyl-CoA. (3R)-2-(2-carboxyethyl)-3-methyl-6-oxocyclohex-1-ene-1-carboxyl-CoA + H2O <=> 9-Carboxy-6-methyl-3,7-dioxononanoyl-CoA (R13482, EC 4.1.-.-). Catalysed by COCHEA-CoA hydrolase alpha subunit: WS57_05920; COCHEA-CoA hydrolase beta subunit: WS57_05925.
- 9-Carboxy-6-methyl-3,7-dioxononanoyl-CoA => Acetyl-CoA + 7-Carboxy-4-methyl-5-oxoheptanoyl-CoA. 9-Carboxy-6-methyl-3,7-dioxononanoyl-CoA + CoA <=> 7-Carboxy-4-methyl-5-oxoheptanoyl-CoA + Acetyl-CoA (R13483, EC 2.3.1.16). Catalysed by acetyl-CoA acyltransferase: WS57_03660, WS57_05955, WS57_05985, WS57_27850, WS57_32345.
- 7-Carboxy-4-methyl-5-oxoheptanoyl-CoA => (2E)-7-Carboxy-4-methyl-5-oxohept-2-enoyl-CoA. 7-Carboxy-4-methyl-5-oxoheptanoyl-CoA + Acceptor <=> (2E)-7-Carboxy-4-methyl-5-oxohept-2-enoyl-CoA + Reduced acceptor (R13484, EC 1.3.99.-). Catalysed by acyl-CoA dehydrogenase: WS57_05945; acyl-CoA dehydrogenase: WS57_05950.
- (2E)-7-Carboxy-4-methyl-5-oxohept-2-enoyl-CoA => 7-Carboxy-3-hydroxy-4-methyl-5-oxoheptanoyl-CoA. (2E)-7-Carboxy-4-methyl-5-oxohept-2-enoyl-CoA + H2O <=> 7-Carboxy-3-hydroxy-4-methyl-5-oxoheptanoyl-CoA (R13485, EC 4.2.1.-). Catalysed by enoyl-CoA hydratase: WS57_05930.
- (25R)-3-Oxocholest-4-en-26-oyl-CoA <=> (25S)-3-Oxocholest-4-en-26-oyl-CoA (R13462, EC 5.1.99.4). Catalysed by alpha-methylacyl-CoA racemase: WS57_00910, WS57_16755, WS57_16910, WS57_34870.
- 2-Hydroxy-cis-hex-2,4-dienoate => 4-Hydroxy-2-oxohexanoic acid. 2-Hydroxy-cis-hex-2,4-dienoate + H2O <=> 4-Hydroxy-2-oxohexanoic acid (R05864, EC 4.2.1.132). Catalysed by 2-oxopent-4-enoate/cis-2-oxohex-4-enoate hydratase: WS57_06045, WS57_12165.
- 4-Hydroxy-2-oxohexanoic acid => Pyruvate + Propanal. Propanal + Pyruvate <=> 4-Hydroxy-2-oxohexanoic acid (R05298, EC 4.1.3.43). Catalysed by 4-hydroxy-2-oxovalerate/4-hydroxy-2-oxohexanoate aldolase: WS57_06035, WS57_12155.
- Propanal <=> Propanoyl-CoA. Propanal + NAD+ + CoA <=> Propanoyl-CoA + NADH + H+ (R09097, EC 1.2.1.87). Catalysed by acetaldehyde/propanal dehydrogenase: WS57_06040, WS57_12160.
- 5-Androstene-3,17-dione <=> Androstenedione (R09955, EC 5.3.3.1). Catalysed by steroid Delta-isomerase: WS57_00690.
- 3,24-Dioxocholest-4-en-26-oyl-CoA => Propanoyl-CoA + 3-Oxochol-4-en-24-oyl-CoA. 3,24-Dioxocholest-4-en-26-oyl-CoA + CoA <=> 3-Oxochol-4-en-24-oyl-CoA + Propanoyl-CoA (R13467, EC 2.3.1.16). Catalysed by acetyl-CoA acyltransferase: WS57_03660, WS57_05955, WS57_05985, WS57_27850, WS57_32345.
- 3,22-Dioxochol-4-en-24-oyl-CoA => Acetyl-CoA + 3-Oxopregnene-20-carboxyl-CoA. 3,22-Dioxochol-4-en-24-oyl-CoA + CoA <=> 3-Oxopregnene-20-carboxyl-CoA + Acetyl-CoA (R13471, EC 2.3.1.16). Catalysed by acetyl-CoA acyltransferase: WS57_03660, WS57_05955, WS57_05985, WS57_27850, WS57_32345.
